Nucleotide salvage pathway in Curvibacter gracilis ATCC BAA 807
Subsystem of AGORA2 Curvibacter gracilis ATCC BAA 807, a genome-scale metabolic model of Curvibacter gracilis ATCC BAA 807, version 2.01. It holds 3 reactions and 4 genes.

reaction | equation | compartment | EC | gene rule | PMID
ADPT: Adenine Phosphoribosyltransferase | Adenine + 5-Phospho-alpha-D-ribose 1-diphosphate → AMP + Diphosphate | cytosol | 2.4.2.7, 2.4.2.8 | L880_RS0105475 | -
GUAPRT: Guanine Phosphoribosyltransferase | Guanine + 5-Phospho-alpha-D-ribose 1-diphosphate → GMP + Diphosphate | cytosol | 2.4.2.22, 2.4.2.7, 2.4.2.8 | L880_RS0109435 | -
UPPRT: uracil phosphoribosyltransferase | 5-Phospho-alpha-D-ribose 1-diphosphate + uracil → Diphosphate + UMP | cytosol | 2.4.2.9 | (L880_RS0103090 or L880_RS0127120) and L880_RS0127120 | -

Genes: L880_RS0105475, L880_RS0109435, L880_RS0103090, L880_RS0127120